Pathway: Starch and sucrose metabolism - Halothece sp. PCC 7418
KEGG pathway hao00500
Organism: Halothece sp. PCC 7418 (Prokaryotes > Bacteria > Cyanobacteriota > Halothece)
Genes are placed on KEGG's reference pathway by orthology. The organism may not use every step.
Class: Metabolism > Carbohydrate metabolism

Glycogen biosynthesis, glucose-1P => glycogen/starch (module M00854, complete in this genome):
1. D-Glucose 1-phosphate => UDP-glucose. Reaction R00289. No gene is listed for this step.
2. UDP-glucose => Amylose. Reaction R00292. No gene is listed for this step.
3. From the substrate of step 1: D-Glucose 1-phosphate => ADP-glucose. ATP + D-Glucose 1-phosphate <=> Diphosphate + ADP-glucose (R00948, EC 2.7.7.27). Catalysed by glucose-1-phosphate adenylyltransferase: PCC7418_2137.
4. ADP-glucose => Amylose. ADP-glucose + Amylose <=> ADP + Amylose (R02421, EC 2.4.1.21). Catalysed by starch synthase: PCC7418_1211.
5. Amylose <=> Starch (R02110, EC 2.4.1.18). Catalysed by 1,4-alpha-glucan branching enzyme: PCC7418_1909, PCC7418_3231; 1,4-alpha-glucan branching enzyme: PCC7418_0316.

Glycogen degradation, glycogen => glucose-6P (module M00855, complete in this genome):
1. Starch => D-Glucose 1-phosphate. Starch + Orthophosphate <=> Amylose + D-Glucose 1-phosphate (R02111, EC 2.4.1.1). Catalysed by glycogen phosphorylase: PCC7418_2463, PCC7418_2869; 4-alpha-glucanotransferase: PCC7418_0457; pullulanase: PCC7418_3230.
2. D-Glucose 1-phosphate <=> D-Glucose 6-phosphate (R08639, EC 5.4.2.2). Catalysed by phosphoglucomutase: PCC7418_2237.

Further reactions:
* Starch => Maltodextrin. Starch + n H2O <=> (n+1) Maltodextrin (R11261, EC 3.2.1.68). Catalysed by isoamylase: PCC7418_3664.
* D-Glucose 1-phosphate => CDP-glucose. CTP + D-Glucose 1-phosphate <=> Diphosphate + CDP-glucose (R00956, EC 2.7.7.33). Catalysed by glucose-1-phosphate cytidylyltransferase: PCC7418_1893.
* D-Glucose => D-Glucose 6-phosphate. ATP + D-Glucose <=> ADP + D-Glucose 6-phosphate (R00299, EC 2.7.1.2). Catalysed by glucokinase: PCC7418_0494; glucokinase: PCC7418_0928.
* D-Glucose 6-phosphate <=> D-Fructose 6-phosphate (R00771, EC 5.3.1.9). Catalysed by glucose-6-phosphate isomerase: PCC7418_3568.
* Cellobiose => D-Glucose. Cellobiose + H2O <=> 2 D-Glucose (R00306, EC 3.2.1.21). Catalysed by beta-glucosidase: PCC7418_2004.
* Cellodextrin => Cellobiose + D-Glucose. Cellodextrin + (n-2) H2O <=> (n-2) D-Glucose + Cellobiose (R02887, EC 3.2.1.21). Catalysed by beta-glucosidase: PCC7418_2004.
* Maltose => D-Glucose. Maltose + H2O <=> 2 D-Glucose (R00028, EC 3.2.1.20). Catalysed by alpha-glucosidase: PCC7418_2965.
* Maltose => D-Glucose + Amylose. Amylose + n D-Glucose <=> n Maltose (R05196, EC 2.4.1.25). Catalysed by 4-alpha-glucanotransferase: PCC7418_0457.
* Sucrose 6'-phosphate => Sucrose. Sucrose 6'-phosphate + H2O <=> Sucrose + Orthophosphate (R00805, EC 3.1.3.24). Catalysed by sucrose-6-phosphatase: PCC7418_1364.
* Sucrose => D-Glucose + D-Fructose. Sucrose + H2O <=> D-Fructose + D-Glucose (R00801, EC 3.2.1.20). Catalysed by alpha-glucosidase: PCC7418_2965.
* D-Fructose => D-Fructose 6-phosphate. ATP + D-Fructose <=> ADP + D-Fructose 6-phosphate (R00760, EC 2.7.1.4). Catalysed by fructokinase: PCC7418_2402.
* D-Fructose + UDP-glucose => Sucrose. UDP-glucose + D-Fructose <=> UDP + Sucrose (R00806, EC 2.4.1.13). Catalysed by sucrose synthase: PCC7418_2272.
* beta-D-Glucoside => D-Glucose. beta-D-Glucoside + H2O <=> D-Glucose + ROH (R03527, EC 3.2.1.21). Catalysed by beta-glucosidase: PCC7418_2004.

Modules complete in this genome:
* Glycogen degradation, glycogen => glucose-6P (M00855)
* Glycogen biosynthesis, glucose-1P => glycogen/starch (M00854)
